UDP-N-acetyl-alpha-D-glucosamine biosynthesis in Fervidicella metallireducens AeB

Class: Nucleotide-sugar biosynthesis. Proteins placed by automatic annotation (unreviewed entries).

Sub-pathway: UDP-N-acetyl-alpha-D-glucosamine from N-acetyl-alpha-D-glucosamine 1-phosphate
Step 1 of 1: UDP-N-acetylglucosamine diphosphorylase (EC 2.7.7.23); glucosamine-1-phosphate N-acetyltransferase (EC 2.3.1.157). Genes: glmU (Q428_10705, A0A017RTF5)
  N-acetyl-alpha-D-glucosamine 1-phosphate + UTP + H(+) = UDP-N-acetyl-alpha-D-glucosamine + diphosphate [RHEA:13509]
  alpha-D-glucosamine 1-phosphate + acetyl-CoA = N-acetyl-alpha-D-glucosamine 1-phosphate + CoA + H(+) [RHEA:13725]
